MapMan bin: RNA processing > organelle machinery > pre-mRNA splicing > mitochondrial RNA splicing
Species: Aegilops tauschii
Database: MapMan bin assignment (PLAZA 5.0)
Identifier: 16.11.4.2
Parent bin: RNA processing > organelle machinery > pre-mRNA splicing
Child terms with annotated genes: RNA processing > organelle machinery > pre-mRNA splicing > mitochondrial RNA splicing > group-II intron splicing (17); RNA processing > organelle machinery > pre-mRNA splicing > mitochondrial RNA splicing > splicing factor (RUG3) (1); RNA processing > organelle machinery > pre-mRNA splicing > mitochondrial RNA splicing > splicing factor (ABO5) (1); RNA processing > organelle machinery > pre-mRNA splicing > mitochondrial RNA splicing > splicing factor (MTL1) (1); RNA processing > organelle machinery > pre-mRNA splicing > mitochondrial RNA splicing > splicing factor (SLO3) (1); RNA processing > organelle machinery > pre-mRNA splicing > mitochondrial RNA splicing > splicing factor (CFM9) (1)

RNA processing > organelle machinery > pre-mRNA splicing > mitochondrial RNA splicing > group-II intron splicing (17):
- AET0Gv20078900
- AET1Gv20311900
- AET1Gv20540300
- AET2Gv20573000
- AET2Gv21198200
- AET3Gv20200000
- AET3Gv20238300
- AET5Gv20143500
- AET5Gv20574100
- AET5Gv20736600
- AET5Gv20990800
- AET6Gv20286900
- AET6Gv20665200
- AET6Gv20854400
- AET7Gv20832900
- AET7Gv20951300
- AET7Gv21204200

RNA processing > organelle machinery > pre-mRNA splicing > mitochondrial RNA splicing > splicing factor (RUG3) (1):
- AET5Gv20845400

RNA processing > organelle machinery > pre-mRNA splicing > mitochondrial RNA splicing > splicing factor (ABO5) (1):
AET6Gv20485100

RNA processing > organelle machinery > pre-mRNA splicing > mitochondrial RNA splicing > splicing factor (MTL1) (1):
- AET2Gv20338900

RNA processing > organelle machinery > pre-mRNA splicing > mitochondrial RNA splicing > splicing factor (SLO3) (1):
- AET7Gv21037700

RNA processing > organelle machinery > pre-mRNA splicing > mitochondrial RNA splicing > splicing factor (CFM9) (1):
- AET1Gv20221200
